UDP-N-acetyl-alpha-D-glucosamine biosynthesis in Vibrio pectenicida

Class: Nucleotide-sugar biosynthesis. Proteins placed by automatic annotation (unreviewed entries).

Sub-pathway: UDP-N-acetyl-alpha-D-glucosamine from N-acetyl-alpha-D-glucosamine 1-phosphate
Step 1 of 1: UDP-N-acetylglucosamine diphosphorylase (EC 2.7.7.23); glucosamine-1-phosphate N-acetyltransferase (EC 2.3.1.157). Genes: glmU (EJA03_01900, A0A427U856)
  N-acetyl-alpha-D-glucosamine 1-phosphate + UTP + H(+) = UDP-N-acetyl-alpha-D-glucosamine + diphosphate [RHEA:13509]
  alpha-D-glucosamine 1-phosphate + acetyl-CoA = N-acetyl-alpha-D-glucosamine 1-phosphate + CoA + H(+) [RHEA:13725]
